# Peroxisome - Guptibacillus hwajinpoensis
KEGG pathway phj04146
Organism: Guptibacillus hwajinpoensis (Prokaryotes > Bacteria > Bacilli > Guptibacillus)
Genes are placed on KEGG's reference pathway by orthology. The organism may not use every step.
Class: Cellular Processes > Transport and catabolism

Genes:
LC071_01700: long-chain fatty acid--CoA ligase [K01897; EC 6.2.1.3]
LC071_01730: class I adenylate-forming enzyme family protein [K01897; EC 6.2.1.3]
LC071_15150: fatty acid--CoA ligase family protein [K01897; EC 6.2.1.3]
LC071_15575: NADP-dependent isocitrate dehydrogenase [K00031; EC 1.1.1.42]
LC071_03045: hydroxymethylglutaryl-CoA lyase [K01640; EC 4.1.3.4]
LC071_17920: superoxide dismutase family protein [K04565; EC 1.15.1.1]
LC071_04010: superoxide dismutase [K04564; EC 1.15.1.1]
LC071_20160: superoxide dismutase [K04564; EC 1.15.1.1]
